EMBL GEMs Pacificimonas flava JLT2012: Threonine and Lysine Metabolism
Organism: Pacificimonas flava JLT2012
13 reactions and 17 genes.
The model file names no subsystems; reactions are grouped by the subsystem or pathway that their identifiers have in BiGG, VMH, KEGG or MetaCyc, so a group may be only a fragment of its pathway.

reaction | equation | compartment | EC | gene rule | PMID
ASPK: Aspartate kinase | L-Aspartate + ATP ⇌ 4-Phospho-L-aspartate + ADP | cytosol | 2.7.2.4 | WP_088711363.1 | -
ASAD: Aspartate-semialdehyde dehydrogenase | L-Aspartate 4-semialdehyde + NADP+ + Phosphate ⇌ 4-Phospho-L-aspartate + H+ + NADPH | cytosol | 1.2.1.11 | WP_088712113.1 or WP_088712280.1 | -
ATHRDHr: L-allo-threonine dehydrogenase | L-Allo-threonine + NADP+ ⇌ L-2-Amino-3-oxobutanoate + H+ + NADPH | cytosol | 1.1.1.381 | - | -
HSDy: Homoserine dehydrogenase (NADPH) | L-Homoserine + NADP+ ⇌ L-Aspartate 4-semialdehyde + H+ + NADPH | cytosol | 1.1.1.3 | WP_088713625.1 | -
DHDPS: Dihydrodipicolinate synthase | L-Aspartate 4-semialdehyde + Pyruvate → 2,3-Dihydrodipicolinate + H+ + 2 H2O | cytosol | - | WP_088711408.1 or WP_088712366.1 or WP_088712872.1 | -
DHDPRy: Dihydrodipicolinate reductase (NADPH) | 2,3-Dihydrodipicolinate + H+ + NADPH → NADP+ + 2,3,4,5-Tetrahydrodipicolinate | cytosol | 1.3.1.26 | WP_088711630.1 | -
THDPS: Tetrahydrodipicolinate succinylase | H2O + Succinyl-CoA + 2,3,4,5-Tetrahydrodipicolinate → CoA + N-Succinyl-2-L-amino-6-oxoheptanedioate | cytosol | 2.3.1.117 | WP_088711449.1 | -
SDPTA: Succinyldiaminopimelate transaminase | 2-Oxoglutarate + N-Succinyl-LL-2,6-diaminoheptanedioate ⇌ L-Glutamate + N-Succinyl-2-L-amino-6-oxoheptanedioate | cytosol | 2.6.1.17 | WP_088713630.1 | -
HSK: Homoserine kinase | ATP + L-Homoserine → ADP + H+ + O-Phospho-L-homoserine | cytosol | 2.7.1.39 | WP_088711228.1 | -
THRS: Threonine synthase | H2O + O-Phospho-L-homoserine → Phosphate + L-Threonine | cytosol | 4.2.3.1 | WP_088711095.1 or WP_088713597.1 | -
SDPDS: Succinyl-diaminopimelate desuccinylase | H2O + N-Succinyl-LL-2,6-diaminoheptanedioate → LL-2,6-Diaminoheptanedioate + Succinate | cytosol | 3.5.1.18 | WP_088711450.1 | -
DAPE: Diaminopimelate epimerase | LL-2,6-Diaminoheptanedioate ⇌ Meso-2,6-Diaminoheptanedioate | cytosol | 5.1.1.7 | WP_088710831.1 | -
DAPDC: Diaminopimelate decarboxylase | Meso-2,6-Diaminoheptanedioate + H+ → CO2 + L-Lysine | cytosol | 4.1.1.20 | WP_088711058.1 or WP_088713511.1 | -

Genes: WP_088712113.1, WP_088712280.1, WP_088711363.1, WP_088711058.1, WP_088713511.1, WP_088710831.1, WP_088711630.1, WP_088711408.1, WP_088712366.1, WP_088712872.1, WP_088713625.1, WP_088711228.1, WP_088711450.1, WP_088713630.1, WP_088711449.1, WP_088711095.1, WP_088713597.1